Path2Models BMID000000142265: Starch and sucrose metabolism
Organism: Clostridium cf. saccharolyticum K10
17 reactions and 18 genes.
The model assigns no subsystems; reactions are grouped by the KEGG pathway of their KEGG reaction, so a group may be only a fragment of its pathway. Arrows are two-way because the pipeline did not curate directions.

- beta-D-fructofuranose 6-phosphate(2-) <=> alpha-D-glucose 6-phosphate(2-) in the intracellular. alpha-D-Glucose 6-phosphate ketol-isomerase (EC 5.3.1.9), encoded by CLS_00200.
- alpha-D-glucose 6-phosphate(2-) <=> alpha-D-glucose 1-phosphate(2-) in the intracellular. alpha-D-Glucose 1-phosphate 1,6-phosphomutase (EC 5.4.2.10, 5.4.2.2, 5.4.2.5, 5.4.2.6, 5.4.2.8), encoded by CLS_36150.
- H(+) + diphosphate(3-) + CDP-D-glucose(2-) <=> H(+) + CTP(3-) + alpha-D-glucose 1-phosphate(2-) in the intracellular. CTP:alpha-D-glucose-1-phosphate cytidylyltransferase (EC 2.7.7.33), encoded by CLS_35580.
- H(+) + ATP + alpha-D-glucose 1-phosphate(2-) <=> diphosphate(3-) + ADP-D-glucose in the intracellular. ATP:alpha-D-glucose-1-phosphate adenylyltransferase (EC 2.7.7.27), encoded by CLS_00830.
- linear maltodextrin + ADP <=> ADP-D-glucose + linear maltodextrin in the intracellular. ADP-glucose:1,4-alpha-D-glucan 4-alpha-D-glucosyltransferase (EC 2.4.1.21), encoded by CLS_08370.
- linear maltodextrin <=> starch in the intracellular. 1,4-alpha-D-Glucan:1,4-alpha-D-glucan 6-alpha-D-(1,4-alpha-D-glucano)-transferase (EC 2.4.1.18), encoded by CLS_02350 or CLS_10740.
- linear maltodextrin + alpha-D-glucose 1-phosphate(2-) <=> starch + phosphate in the intracellular. 1,4-alpha-D-Glucan:orthophosphate alpha-D-glucosyltransferase (EC 2.4.1.1), encoded by CLS_21050.
- maltose <=> D-glucopyranose + linear maltodextrin in the intracellular. 1,4-alpha-D-Glucan:1,4-alpha-D-glucan 4-alpha-D-glycosyltransferase (EC 2.4.1.25), encoded by CLS_10330 or CLS_11130 or CLS_01000.
- H2O + alpha,alpha-trehalose 6-phosphate(2-) <=> D-glucopyranose + beta-D-glucose 6-phosphate(2-) in the intracellular. alpha,alpha-Trehalose-6-phosphate phosphoglucohydrolase (EC 3.2.1.122, 3.2.1.93), encoded by CLS_03020.
- H(+) + alpha-D-glucose 6-phosphate(2-) + ADP <=> ATP + alpha-D-glucose in the intracellular. ATP:alpha-D-glucose 6-phosphotransferase (EC 2.7.1.1, 2.7.1.2), encoded by CLS_00300 or CLS_19690.
- sucrose + H2O <=> beta-D-fructofuranose + alpha-D-glucose in the intracellular. sucrose alpha-glucohydrolase (EC 3.2.1.20, 3.2.1.21, 3.2.1.22, 3.2.1.26, 3.2.1.48), encoded by CLS_01000.
- maltose + H2O <=> 2 alpha-D-glucose in the intracellular. maltose glucohydrolase (EC 3.2.1.20), encoded by CLS_01000 or CLS_10330 or CLS_11130.
- H2O + alpha-D-glucose 6-phosphate(2-) <=> phosphate + alpha-D-glucose in the intracellular. alpha-D-Glucose 6-phosphate phosphohydrolase (EC 3.1.3.9), encoded by CLS_00300 or CLS_19690.
- H(+) + ADP + beta-D-fructofuranose 6-phosphate(2-) <=> beta-D-fructofuranose + ATP in the intracellular. ATP:D-fructose 6-phosphotransferase (EC 2.7.1.1, 2.7.1.4), encoded by CLS_19710.
- H2O + UDP-D-glucose(2-) + 2 NAD(+) <=> 3 H(+) + 2 NADH(2-) + UDP-alpha-D-glucuronate(3-) in the intracellular. UDP-glucose:NAD+ 6-oxidoreductase (EC 1.1.1.22), encoded by CLS_25730.
- UDP-alpha-D-galacturonate <=> UDP-alpha-D-glucuronate(3-) in the intracellular. UDP-glucuronate 4-epimerase (EC 5.1.3.6), encoded by CLS_25740.
- 2 H(+) + alpha,alpha-trehalose 6-phosphate(2-) + Protein histidine <=> alpha,alpha-trehalose + Protein N(pi)-phospho-L-histidine in the intracellular. R02780 (EC 2.7.1.69), encoded by CLS_00560.